# Glycerophospholipid metabolism - Candidatus Cytomitobacter primus
KEGG pathway cpri00564
Organism: Candidatus Cytomitobacter primus (Prokaryotes > Bacteria > Alphaproteobacteria > Cytomitobacter)
The steps and any description are KEGG's general ones. This genome's genes are matched to them by orthology.
Class: Metabolism > Lipid metabolism

Phosphatidylcholine (PC) biosynthesis, PE => PC (module M00091, complete in this genome)
(1) Phosphatidylethanolamine => Phosphatidyl-N-methylethanolamine. S-Adenosyl-L-methionine + Phosphatidylethanolamine <=> S-Adenosyl-L-homocysteine + Phosphatidyl-N-methylethanolamine (R02056, EC 2.1.1.17). Catalysed by phosphatidylethanolamine/phosphatidyl-N-methylethanolamine N-methyltransferase: FZC34_01440.
(2) Phosphatidyl-N-methylethanolamine => Phosphatidyl-N-dimethylethanolamine. S-Adenosyl-L-methionine + Phosphatidyl-N-methylethanolamine <=> S-Adenosyl-L-homocysteine + Phosphatidyl-N-dimethylethanolamine (R03424, EC 2.1.1.71). Catalysed by phosphatidylethanolamine/phosphatidyl-N-methylethanolamine N-methyltransferase: FZC34_01440.
(3) Phosphatidyl-N-dimethylethanolamine => Phosphatidylcholine. S-Adenosyl-L-methionine + Phosphatidyl-N-dimethylethanolamine <=> S-Adenosyl-L-homocysteine + Phosphatidylcholine (R01320, EC 2.1.1.71). Catalysed by phosphatidylethanolamine/phosphatidyl-N-methylethanolamine N-methyltransferase: FZC34_01440.

Phosphatidylethanolamine (PE) biosynthesis, PA => PS => PE (module M00093, complete in this genome)
(1) Phosphatidate => CDP-diacylglycerol. CTP + Phosphatidate <=> Diphosphate + CDP-diacylglycerol (R01799, EC 2.7.7.41). Catalysed by phosphatidate cytidylyltransferase: FZC34_00260.
(2) CDP-diacylglycerol => Phosphatidylserine. CDP-diacylglycerol + L-Serine <=> CMP + Phosphatidylserine (R01800, EC 2.7.8.8). Catalysed by CDP-diacylglycerol---serine O-phosphatidyltransferase: FZC34_01260.
(3) Phosphatidylserine => Phosphatidylethanolamine. Phosphatidylserine <=> Phosphatidylethanolamine + CO2 (R02055, EC 4.1.1.65). Catalysed by phosphatidylserine decarboxylase: FZC34_01250, FZC34_01255.

Further reactions
- Phosphatidylcholine => Phosphatidate. Phosphatidylcholine + H2O <=> Phosphatidate + Choline (R01310, EC 3.1.4.4). Catalysed by phospholipase D: family.
- sn-Glycerol 3-phosphate <=> Glycerone phosphate. sn-Glycerol 3-phosphate + NAD+ <=> Glycerone phosphate + NADH + H+ (R00842, EC 1.1.1.94). Catalysed by glycerol-3-phosphate dehydrogenase (NAD(P)+): FZC34_02460.
- 1-Acyl-sn-glycerol 3-phosphate => Phosphatidate. Phosphatidate + CoA <=> 1-Acyl-sn-glycerol 3-phosphate + Acyl-CoA (R02241, EC 2.3.1.51). Catalysed by 1-acyl-sn-glycerol-3-phosphate acyltransferase: FZC34_00090.
- sn-Glycerol 3-phosphate <=> Glycerone phosphate. sn-Glycerol 3-phosphate + NADP+ <=> Glycerone phosphate + NADPH + H+ (R00844, EC 1.1.1.94). Catalysed by glycerol-3-phosphate dehydrogenase (NAD(P)+): FZC34_02460.
- sn-Glycerol 3-phosphate => 1-Acyl-sn-glycerol 3-phosphate. Acyl phosphate + sn-Glycerol 3-phosphate <=> 1-Acyl-sn-glycerol 3-phosphate + Orthophosphate (R12241, EC 2.3.1.275). Catalysed by acyl phosphate:glycerol-3-phosphate acyltransferase: FZC34_00865.
- Phosphatidylethanolamine => Phosphatidate. Phosphatidylethanolamine + H2O <=> Ethanolamine + Phosphatidate (R02051, EC 3.1.4.4). Catalysed by phospholipase D: family.
- CDP-diacylglycerol => Phosphatidylglycerophosphate. CDP-diacylglycerol + sn-Glycerol 3-phosphate <=> CMP + Phosphatidylglycerophosphate (R01801, EC 2.7.8.5). Catalysed by CDP-diacylglycerol---glycerol-3-phosphate 3-phosphatidyltransferase: FZC34_01465, FZC34_01975.

Other genes on the map
- FZC34_02795: phospholipase
- [EC:3.1.4.4]

Modules complete in this genome
- Phosphatidylcholine (PC) biosynthesis, PE => PC (M00091)
- Phosphatidylethanolamine (PE) biosynthesis, PA => PS => PE (M00093)
